D-ribose degradation in Ciceribacter lividus

Class: Carbohydrate metabolism. Proteins placed by automatic annotation (unreviewed entries).

Sub-pathway: D-ribose 5-phosphate from beta-D-ribopyranose
Step 2 of 2: ribokinase (EC 2.7.1.15). Genes: rbsK (DFR48_11189, A0A6I7HI07), rbsK (DFR48_10346, A0A6I7HQ44)
  D-ribose + ATP = D-ribose 5-phosphate + ADP + H(+) [RHEA:13697]
